Steroid hormone biosynthesis - Vidua chalybeata (village indigobird)
KEGG pathway vcha00140
Organism: Vidua chalybeata (village indigobird) (Eukaryotes > Animals > Birds > Passeriformes)
The steps and any description are KEGG's general ones. This genome's genes are matched to them by orthology.
Only part of this genome's gene assignments is listed here.
Class: Metabolism > Lipid metabolism

Steroid hormones derived from cholesterol are a class of biologically active compounds in vertebrates. The cholesterol side-chain cleavage enzyme CYP11A1 catalyzes conversion of cholesterol, a C27 compound, to the first C21 steroid, pregnenolone, which is converted by a bifunctional enzyme complex to the gestagen hormone, progesterone. Pregnenolone and progesterone are the starting materials for the three groups of steroids: C21 steroids of glucocorticoids and mineralocorticoids, C19 steroids of androgens, and C18 steroids of estrogens. (i) Progesterone is converted by hydroxylations at carbons 21 and 11 to corticosterone, which is further modified by hydroxylation and oxydoreduction at carbon 18 to yield aldosterone, a mineralcorticoid. Cortisol, the main glucocorticoid, is formed from 17alpha-hydroxyprogesterone with 11-deoxycortisol as an intermediate. (ii) Male hormone testosterone is formed from pregnenolone by two pathways, delta5 pathway via dehydroepiandrosterone and delta4 pathway via androstenedione. The enzyme CYP17A1 is responsible for the 17,20 lyase and 17alpha-hydroxylase activities in respective pathways. (iii) Female hormones estrone and estradiol are formed from testosterone and 4-androstene-3,17-dione by oxidative removal of the C19 methyl group and subsequent aromatization of ring A. In addition to these three groups, recent studies show that there is another group, termed neurosteroids, synthesized in the brain rather than the peripheral endocrine gland.

## Steroid hormone biosynthesis, cholesterol => pregnenolone => progesterone (module M00107, partly present)
1) Cholesterol => 20alpha-Hydroxycholesterol. Cholesterol + Oxygen + 2 H+ + 2 Reduced adrenal ferredoxin <=> 20alpha-Hydroxycholesterol + H2O + 2 Oxidized adrenal ferredoxin (R01454, EC 1.14.15.6). Catalysed by cholesterol monooxygenase (side-chain-cleaving): 128794644.
2) 20alpha-Hydroxycholesterol => 20alpha,22beta-Dihydroxycholesterol. 20alpha-Hydroxycholesterol + Oxygen + 2 Reduced adrenal ferredoxin + 2 H+ <=> 20alpha,22beta-Dihydroxycholesterol + H2O + 2 Oxidized adrenal ferredoxin (R04854, EC 1.14.15.6). Catalysed by cholesterol monooxygenase (side-chain-cleaving): 128794644.
3) From the substrate of step 1: Cholesterol => 22(R)-Hydroxycholesterol. Cholesterol + Oxygen + 2 Reduced adrenal ferredoxin + 2 H+ <=> 22(R)-Hydroxycholesterol + H2O + 2 Oxidized adrenal ferredoxin (R02723, EC 1.14.15.6). Catalysed by cholesterol monooxygenase (side-chain-cleaving): 128794644.
4) 22(R)-Hydroxycholesterol => 20alpha,22beta-Dihydroxycholesterol. 22(R)-Hydroxycholesterol + Oxygen + 2 Reduced adrenal ferredoxin + 2 H+ <=> 20alpha,22beta-Dihydroxycholesterol + H2O + 2 Oxidized adrenal ferredoxin (R04855, EC 1.14.15.6). Catalysed by cholesterol monooxygenase (side-chain-cleaving): 128794644.
5) 20alpha,22beta-Dihydroxycholesterol => Pregnenolone. 20alpha,22beta-Dihydroxycholesterol + Oxygen + 2 Reduced adrenal ferredoxin + 2 H+ <=> 4-Methylpentanal + Pregnenolone + 2 H2O + 2 Oxidized adrenal ferredoxin (R03933, EC 1.14.15.6). Catalysed by cholesterol monooxygenase (side-chain-cleaving): 128794644.
6) Pregnenolone <=> Progesterone. Reaction R02216.

## Further reactions
  Androstenedione <=> Testosterone. Testosterone + NAD+ <=> Androstenedione + NADH + H+ (R01836, EC 1.1.1.239). Catalysed by 17beta-estradiol 17-dehydrogenase / 3alpha(17beta)-hydroxysteroid dehydrogenase (NAD+): HSD17B2 (128793685).
  Testosterone => Dihydrotestosterone. Dihydrotestosterone + NADP+ <=> Testosterone + NADPH + H+ (R02497, EC 1.3.1.22). Catalysed by 3-oxo-5-alpha-steroid 4-dehydrogenase 2: SRD5A2 (128785797); 3-oxo-5-alpha-steroid 4-dehydrogenase 3 / polyprenol reductase: SRD5A3 (128787262).
  Cortisol => Cortisone. Cortisol + NADP+ <=> Cortisone + NADPH + H+ (R02836, EC 1.1.1.146). Catalysed by corticosteroid 11-beta-dehydrogenase isozyme 1: 128799524, 128799674, HSD11B1L (128800517).
  11-Deoxycorticosterone => 5alpha-Dihydrodeoxycorticosterone. 11-Deoxycorticosterone + NADPH + H+ <=> 5alpha-Dihydrodeoxycorticosterone + NADP+ (R08954, EC 1.3.1.22). Catalysed by 3-oxo-5-alpha-steroid 4-dehydrogenase 2: SRD5A2; 3-oxo-5-alpha-steroid 4-dehydrogenase 3 / polyprenol reductase: SRD5A3.
  Pregnenolone => 3beta-Hydroxypregn-5-en-20-one sulfate. Pregnenolone + Sulfate <=> 3beta-Hydroxypregn-5-en-20-one sulfate + H2O (R08942, EC 3.1.6.2). Catalysed by steryl-sulfatase: STS (128784179).
  Pregnenolone => 7alpha-Hydroxypregnenolone. Pregnenolone + NADPH + H+ + Oxygen <=> 7alpha-Hydroxypregnenolone + NADP+ + H2O (R08943, EC 1.14.14.29). Catalysed by 25/26-hydroxycholesterol 7alpha-hydroxylase: 128795583.
  11beta-Hydroxyandrost-4-ene-3,17-dione => Adrenosterone. 11beta-Hydroxyandrost-4-ene-3,17-dione + NADP+ <=> Adrenosterone + NADPH + H+ (R04758, EC 1.1.1.146). Catalysed by corticosteroid 11-beta-dehydrogenase isozyme 1: 128799524, 128799674, HSD11B1L.
  11beta-Hydroxyandrost-4-ene-3,17-dione => 11beta,17beta-Dihydroxy-4-androsten-3-one. 11beta,17beta-Dihydroxy-4-androsten-3-one + NAD+ <=> 11beta-Hydroxyandrost-4-ene-3,17-dione + NADH + H+ (R08945, EC 1.1.1.62). Catalysed by 17beta-estradiol 17-dehydrogenase: HSD17B1 (128800355); 17beta-estradiol 17-dehydrogenase / very-long-chain 3-oxoacyl-CoA reductase: HSD17B12 (128789463); 17beta-estradiol 17-dehydrogenase / 3alpha(17beta)-hydroxysteroid dehydrogenase (NAD+): HSD17B2.
  11beta-Hydroxyandrost-4-ene-3,17-dione => 11beta,17beta-Dihydroxy-4-androsten-3-one. 11beta,17beta-Dihydroxy-4-androsten-3-one + NADP+ <=> 11beta-Hydroxyandrost-4-ene-3,17-dione + NADPH + H+ (R08980, EC 1.1.1.62). Catalysed by 17beta-estradiol 17-dehydrogenase: HSD17B1; 17beta-estradiol 17-dehydrogenase / very-long-chain 3-oxoacyl-CoA reductase: HSD17B12; 17beta-estradiol 17-dehydrogenase / 3alpha(17beta)-hydroxysteroid dehydrogenase (NAD+): HSD17B2.
  Etiocholanolone => Etiocholan-3alpha-ol-17-one 3-glucuronide. Etiocholanolone + UDP-glucuronate <=> Etiocholan-3alpha-ol-17-one 3-glucuronide + UDP (R04352, EC 2.4.1.17). Catalysed by glucuronosyltransferase: 128787336.
  Androstenedione => 5alpha-Androstane-3,17-dione. 5alpha-Androstane-3,17-dione + NADP+ <=> Androstenedione + NADPH + H+ (R10242, EC 1.3.1.22). Catalysed by 3-oxo-5-alpha-steroid 4-dehydrogenase 2: SRD5A2; 3-oxo-5-alpha-steroid 4-dehydrogenase 3 / polyprenol reductase: SRD5A3.
  Androsterone => Androsterone glucuronide. Androsterone + UDP-glucuronate <=> Androsterone glucuronide + UDP (R02478, EC 2.4.1.17). Catalysed by glucuronosyltransferase: 128787336.
  Cholesterol => Cholesterol sulfate. Cholesterol + Sulfate <=> Cholesterol sulfate + H2O (R08941, EC 3.1.6.2). Catalysed by steryl-sulfatase: STS.
  17alpha,20alpha-Dihydroxycholesterol => 4-Methylpentanal + 17alpha-Hydroxypregnenolone. 17alpha,20alpha-Dihydroxycholesterol + 2 Oxygen + 4 H+ + 4 Reduced adrenal ferredoxin <=> 17alpha-Hydroxypregnenolone + 4-Methylpentanal + 3 H2O + 4 Oxidized adrenal ferredoxin (R04676, EC 1.14.15.6). Catalysed by cholesterol monooxygenase (side-chain-cleaving): 128794644.
  Progesterone => 5alpha-Pregnane-3,20-dione. 5alpha-Pregnane-3,20-dione + NADP+ <=> Progesterone + NADPH + H+ (R02208, EC 1.3.1.22). Catalysed by 3-oxo-5-alpha-steroid 4-dehydrogenase 2: SRD5A2; 3-oxo-5-alpha-steroid 4-dehydrogenase 3 / polyprenol reductase: SRD5A3.
  Corticosterone => 11-Dehydrocorticosterone. Corticosterone + NADP+ <=> 11-Dehydrocorticosterone + NADPH + H+ (R03848, EC 1.1.1.146). Catalysed by corticosteroid 11-beta-dehydrogenase isozyme 1: 128799524, 128799674, HSD11B1L.
  Dehydroepiandrosterone sulfate => Dehydroepiandrosterone. Dehydroepiandrosterone sulfate + H2O <=> Dehydroepiandrosterone + Sulfate (R03404, EC 3.1.6.2). Catalysed by steryl-sulfatase: STS.
  Estradiol-17beta <=> Estrone. Estradiol-17beta + NAD+ <=> Estrone + NADH + H+ (R02352, EC 1.1.1.62). Catalysed by 17beta-estradiol 17-dehydrogenase: HSD17B1; 17beta-estradiol 17-dehydrogenase / very-long-chain 3-oxoacyl-CoA reductase: HSD17B12; 17beta-estradiol 17-dehydrogenase / 3alpha(17beta)-hydroxysteroid dehydrogenase (NAD+): HSD17B2.
  2-Hydroxyestrone => 2-Methoxyestrone. 2-Hydroxyestrone + S-Adenosyl-L-methionine <=> 2-Methoxyestrone + S-Adenosyl-L-homocysteine (R04762, EC 2.1.1.6). Catalysed by catechol O-methyltransferase: COMT (128797155), TOMT (128802556).
  2-Methoxyestrone => 2-Methoxyestrone 3-glucuronide. 2-Methoxyestrone + UDP-glucuronate <=> 2-Methoxyestrone 3-glucuronide + UDP (R04353, EC 2.4.1.17). Catalysed by glucuronosyltransferase: 128787336.
  Estrone => Estrone glucuronide. Estrone + UDP-glucuronate <=> Estrone glucuronide + UDP (R02358, EC 2.4.1.17). Catalysed by glucuronosyltransferase: 128787336.
  Estradiol-17beta <=> Estrone. Estradiol-17beta + NADP+ <=> Estrone + NADPH + H+ (R02353, EC 1.1.1.62). Catalysed by 17beta-estradiol 17-dehydrogenase: HSD17B1; 17beta-estradiol 17-dehydrogenase / very-long-chain 3-oxoacyl-CoA reductase: HSD17B12; 17beta-estradiol 17-dehydrogenase / 3alpha(17beta)-hydroxysteroid dehydrogenase (NAD+): HSD17B2.
  Estradiol-17beta => 2-Hydroxyestradiol. Estradiol-17beta + H+ + Oxygen + NADH <=> 2-Hydroxyestradiol + NAD+ + H2O (R03088, EC 1.14.14.1). Catalysed by cytochrome P450 family 1 subfamily B1: 128785172.
  2-Hydroxyestradiol => 2-Methoxy-17beta-estradiol. 2-Hydroxyestradiol + S-Adenosyl-L-methionine <=> 2-Methoxy-17beta-estradiol + S-Adenosyl-L-homocysteine (R04764, EC 2.1.1.6). Catalysed by catechol O-methyltransferase: COMT, TOMT.
  2-Methoxy-17beta-estradiol => 2-Methoxy-estradiol-17beta 3-glucuronide. 2-Methoxy-17beta-estradiol + UDP-glucuronate <=> 2-Methoxy-estradiol-17beta 3-glucuronide + UDP (R04354, EC 2.4.1.17). Catalysed by glucuronosyltransferase: 128787336.
  Estriol <=> 16alpha-Hydroxyestrone. Estriol + NAD+ <=> 16alpha-Hydroxyestrone + NADH + H+ (R04681, EC 1.1.1.62). Catalysed by 17beta-estradiol 17-dehydrogenase: HSD17B1; 17beta-estradiol 17-dehydrogenase / very-long-chain 3-oxoacyl-CoA reductase: HSD17B12; 17beta-estradiol 17-dehydrogenase / 3alpha(17beta)-hydroxysteroid dehydrogenase (NAD+): HSD17B2.
  Estriol <=> 16alpha-Hydroxyestrone. Estriol + NADP+ <=> 16alpha-Hydroxyestrone + NADPH + H+ (R04682, EC 1.1.1.62). Catalysed by 17beta-estradiol 17-dehydrogenase: HSD17B1; 17beta-estradiol 17-dehydrogenase / very-long-chain 3-oxoacyl-CoA reductase: HSD17B12; 17beta-estradiol 17-dehydrogenase / 3alpha(17beta)-hydroxysteroid dehydrogenase (NAD+): HSD17B2.
  Estriol => 16-Glucuronide-estriol. UDP-glucuronate + Estriol <=> UDP + 16-Glucuronide-estriol (R04683, EC 2.4.1.17). Catalysed by glucuronosyltransferase: 128787336.
  Estradiol-17beta => 2-Hydroxyestradiol. Estradiol-17beta + H+ + Oxygen + NADPH <=> 2-Hydroxyestradiol + NADP+ + H2O (R03090, EC 1.14.14.1). Catalysed by cytochrome P450 family 1 subfamily B1: 128785172.
  Estradiol-17beta => Estradiol-17beta 3-glucuronide. Estradiol-17beta + UDP-glucuronate <=> Estradiol-17beta 3-glucuronide + UDP (R03091, EC 2.4.1.17). Catalysed by glucuronosyltransferase: 128787336.
  Testosterone => Testosterone glucuronide. Testosterone + UDP-glucuronate <=> Testosterone glucuronide + UDP (R02502, EC 2.4.1.17). Catalysed by glucuronosyltransferase: 128787336.
  Dehydroepiandrosterone <=> 16alpha-Hydroxydehydroepiandrosterone. Dehydroepiandrosterone + H+ + Oxygen + NADPH <=> 16alpha-Hydroxydehydroepiandrosterone + NADP+ + H2O (R03408, EC 1.14.14.1). Catalysed by cytochrome P450 family 2 subfamily C: 128797539.
  Dehydroepiandrosterone => 7alpha-Hydroxydehydroepiandrosterone. Dehydroepiandrosterone + Oxygen + [Reduced NADPH---hemoprotein reductase] <=> 7alpha-Hydroxydehydroepiandrosterone + [Oxidized NADPH---hemoprotein reductase] + H2O (R08961, EC 1.14.14.23). Catalysed by cholesterol 7alpha-monooxygenase: 128790874.
  Tetrahydrocorticosterone => 3alpha,21-Dihydroxy-5beta-pregnane-11,20-dione. Tetrahydrocorticosterone + NADP+ <=> 3alpha,21-Dihydroxy-5beta-pregnane-11,20-dione + NADPH + H+ (R04840, EC 1.1.1.146). Catalysed by corticosteroid 11-beta-dehydrogenase isozyme 1: 128799524, 128799674, HSD11B1L.

## Other genes on the map
  DHRS11 (128798126): 17beta-estradiol 17-dehydrogenase / 3beta-hydroxysteroid 3-dehydrogenase [K22970; EC 1.1.1.62, 1.1.1.270]

## Modules complete in this genome
  C19-Steroid hormone biosynthesis, pregnenolone => testosterone => dihydrotestosterone (M00976)
